One subsystem of 293424.4 (emmamglass/bacterialvaginosis_interactions), a genome-scale metabolic model of uncultured Gardnerella sp.: 3 reactions and 2 genes.
The model file names no subsystems; reactions are grouped by the subsystem or pathway that their identifiers have in BiGG, VMH, KEGG or MetaCyc, so a group may be only a fragment of its pathway.
Identifiers like lagg:B0E33_10030 are KEGG genes, often of other species, which seem to stand in for this genome's matching genes.

reaction | equation | compartment | EC | gene rule | PMID
Indole Acetamide Hydrolase | Indole-3-acetamide + H2O -> Indoleacetate + NH3 | cytosol | 3.5.1.4 | lagg:B0E33_10030 | -
Indole-3-acetaldehyde:NAD+ oxidoreductase | Indoleacetaldehyde + H2O + NAD <-> NADH + 2 H+ + Indoleacetate | cytosol | 1.2.1.3 | cbac:JI75_06690 | -
5-Hydroxyindoleacetaldehyde:NAD+ oxidoreductase | 5-Hydroxyindoleacetaldehyde + H2O + NAD <-> 5-Hydroxyindoleacetate + NADH + 2 H+ | cytosol | 1.2.1.3 | cbac:JI75_06690 | -

Subsystem: Tryptophan metabolism